Organism: Corynebacterium aquilae DSM 44791. Proteins placed by automatic annotation (unreviewed entries).

Member: cytochrome-c oxidase (EC 7.1.1.9). Genes: CAQU_10160 (A0A1L7CHP6)
  4 Fe(II)-[cytochrome c] + O2 + 8 H(+)(in) = 4 Fe(III)-[cytochrome c] + 2 H2O + 4 H(+)(out) [RHEA:11436]

Pathway: oxidative phosphorylation (energy metabolism) in Corynebacterium aquilae DSM 44791.
